# External stimuli response > light > UV-A/blue light > phototropin-mediated photoperception > phototropin signalling factor (PKS)

Organism: Erigeron canadensis
Source: MapMan bin assignment (PLAZA 5.0)

Genes assigned to this bin (5):
- ECA232G0660
- ECA233G3156
- ECA233G4149
- ECA234G4854
- ECA246G5276

Identifier: 26.1.2.2.3
Parent bin: External stimuli response > light > UV-A/blue light > phototropin-mediated photoperception
